L-threonine biosynthesis in Mucilaginibacter celer

Class: Amino-acid biosynthesis. Proteins placed by automatic annotation (unreviewed entries).

Sub-pathway: L-threonine from L-aspartate
Step 1 of 5: aspartate kinase (EC 2.7.2.4). Genes: HYN43_014890 (A0A494VMG0), HYN43_016400 (A0A494VZ44)
  L-aspartate + ATP = 4-phospho-L-aspartate + ADP [RHEA:23776]
Step 1 of 5: aspartate kinase (EC 2.7.2.4); homoserine dehydrogenase (EC 1.1.1.3). Genes: HYN43_023460 (A0A494VSX8)
  L-aspartate + ATP = 4-phospho-L-aspartate + ADP [RHEA:23776]
  L-homoserine + NAD(+) = L-aspartate 4-semialdehyde + NADH + H(+) [RHEA:15757]
  L-homoserine + NADP(+) = L-aspartate 4-semialdehyde + NADPH + H(+) [RHEA:15761]
Step 2 of 5: aspartate-semialdehyde dehydrogenase (EC 1.2.1.11). Genes: asd (HYN43_029920, A0A494W7U5)
  L-aspartate 4-semialdehyde + phosphate + NADP(+) = 4-phospho-L-aspartate + NADPH + H(+) [RHEA:24284]
Step 3 of 5: homoserine dehydrogenase (EC 1.1.1.3). Genes: HYN43_009515 (A0A494VK65)
  L-homoserine + NADP(+) = L-aspartate 4-semialdehyde + NADPH + H(+) [RHEA:15761]
Step 4 of 5: homoserine kinase (EC 2.7.1.39). Genes: thrB (HYN43_023465, A0A494W3H2)
  L-homoserine + ATP = O-phospho-L-homoserine + ADP + H(+) [RHEA:13985]
Step 5 of 5: threonine synthase (EC 4.2.3.1). Genes: HYN43_023470 (A0A494VR38)
  O-phospho-L-homoserine + H2O = L-threonine + phosphate [RHEA:10840]
